One subsystem of EMBL GEMs Gordonia amarae NBRC 15530, a genome-scale metabolic model of Gordonia amarae NBRC 15530: 3 reactions and 2 genes.
The model file names no subsystems; reactions are grouped by the subsystem or pathway that their identifiers have in BiGG, VMH, KEGG or MetaCyc, so a group may be only a fragment of its pathway.

1. Allantoin transport in via proton symport
   Allantoin [extracellular space] + H+ [extracellular space] <-> Allantoin [cytosol] + H+ [cytosol]
   Genes: WP_083837036.1

2. Deoxyguanosine kinase, EC 2.7.1.113, 2.7.1.145, 2.7.1.74
   ATP + Deoxyguanosine -> ADP + DGMP + H+  (cytosol)

3. Nucleoside diphosphate kinase  ATPIDP, EC 2.7.4.6
   ATP + IDP -> ADP + ITP  (cytosol)
   Genes: WP_005192227.1

Genes: WP_083837036.1, WP_005192227.1

Subsystem: Purine metabolism